# Pyrimidine metabolism - Nitrosococcus watsonii
KEGG pathway nwa00240
Organism: Nitrosococcus watsonii (Prokaryotes > Bacteria > other Gammaproteobacteria > Nitrosococcus)
The steps and any description are KEGG's general ones. This genome's genes are matched to them by orthology.
Class: Metabolism > Nucleotide metabolism

Pyrimidine deoxyribonucleotide biosynthesis, UDP => dTTP (module M00938, complete in this genome):
(1) UDP => dUDP. dUDP + Thioredoxin disulfide + H2O <=> Thioredoxin + UDP (R02018, EC 1.17.4.1). Catalysed by ribonucleoside-diphosphate reductase alpha chain: Nwat_0606; ribonucleoside-diphosphate reductase beta chain: Nwat_0605.
(2) dUDP <=> dUTP. ATP + dUDP <=> ADP + dUTP (R02331, EC 2.7.4.6). Catalysed by nucleoside-diphosphate kinase: Nwat_0766.
(3) dUTP => dUMP. dUTP + H2O <=> dUMP + Diphosphate (R02100, EC 3.6.1.23). Catalysed by dUTP diphosphatase: Nwat_3049.
(4) dUMP => dTMP. dUMP + 5,10-Methylenetetrahydrofolate <=> Dihydrofolate + dTMP (R02101, EC 2.1.1.45). Catalysed by thymidylate synthase: Nwat_0332.
(5) dTMP => dTDP. ATP + dTMP <=> ADP + dTDP (R02094, EC 2.7.4.9). Catalysed by dTMP kinase: Nwat_1455.
(6) dTDP <=> dTTP. ATP + dTDP <=> ADP + dTTP (R02093, EC 2.7.4.6). Catalysed by nucleoside-diphosphate kinase: Nwat_0766.

Pyrimidine ribonucleotide biosynthesis, UMP => UDP/UTP,CDP/CTP (module M00052, complete in this genome):
(1) UMP <=> UDP. ATP + UMP <=> ADP + UDP (R00158, EC 2.7.4.22). Catalysed by uridylate kinase: Nwat_2300.
(2) UDP <=> UTP. ATP + UDP <=> ADP + UTP (R00156, EC 2.7.4.6). Catalysed by nucleoside-diphosphate kinase: Nwat_0766.
(3) UTP => CTP. ATP + UTP + Ammonia <=> ADP + Orthophosphate + CTP (R00571, EC 6.3.4.2). Catalysed by CTP synthase: Nwat_2257. Alternatively: ATP + UTP + L-Glutamine + H2O <=> ADP + Orthophosphate + CTP + L-Glutamate (R00573, EC 6.3.4.2). Catalysed by CTP synthase: Nwat_2257.
(4) CTP <=> CDP. ATP + CDP <=> ADP + CTP (R00570, EC 2.7.4.6). Catalysed by nucleoside-diphosphate kinase: Nwat_0766.

Deoxyribonucleotide biosynthesis, ADP/GDP/CDP/UDP => dATP/dGTP/dCTP/dUTP (module M00053, complete in this genome):
(1) ADP => dADP. dADP + Thioredoxin disulfide + H2O <=> Thioredoxin + ADP (R02017, EC 1.17.4.1). Catalysed by ribonucleoside-diphosphate reductase alpha chain: Nwat_0606; ribonucleoside-diphosphate reductase beta chain: Nwat_0605.
(2) dADP => dATP. ATP + dADP <=> ADP + dATP (R01137, EC 2.7.4.6). Catalysed by nucleoside-diphosphate kinase: Nwat_0766.
(3) New starting compound: GDP => dGDP. dGDP + Thioredoxin disulfide + H2O <=> GDP + Thioredoxin (R02019, EC 1.17.4.1). Catalysed by ribonucleoside-diphosphate reductase alpha chain: Nwat_0606; ribonucleoside-diphosphate reductase beta chain: Nwat_0605.
(4) dGDP => dGTP. ATP + dGDP <=> ADP + dGTP (R01857, EC 2.7.4.6). Catalysed by nucleoside-diphosphate kinase: Nwat_0766.
(5) New starting compound: CDP => dCDP. dCDP + Thioredoxin disulfide + H2O <=> Thioredoxin + CDP (R02024, EC 1.17.4.1). Catalysed by ribonucleoside-diphosphate reductase alpha chain: Nwat_0606; ribonucleoside-diphosphate reductase beta chain: Nwat_0605.
(6) dCDP <=> dCTP. ATP + dCDP <=> ADP + dCTP (R02326, EC 2.7.4.6). Catalysed by nucleoside-diphosphate kinase: Nwat_0766.
(7) New starting compound: UDP => dUDP. Reaction R02018 (Nwat_0606, Nwat_0605), as in step 1 of module M00938.
(8) dUDP <=> dUTP. Reaction R02331 (Nwat_0766), as in step 2 of module M00938.

De novo pyrimidine biosynthesis, glutamine (+ PRPP) => UMP (module M00051, partly present):
(1) L-Glutamine => Carbamoyl phosphate. 2 ATP + L-Glutamine + HCO3- + H2O <=> 2 ADP + Orthophosphate + L-Glutamate + Carbamoyl phosphate (R00575, EC 6.3.5.5). Catalysed by carbamoyl-phosphate synthase large subunit: Nwat_0547; carbamoyl-phosphate synthase small subunit: Nwat_0546.
(2) Carbamoyl phosphate => N-Carbamoyl-L-aspartate. Carbamoyl phosphate + L-Aspartate <=> Orthophosphate + N-Carbamoyl-L-aspartate (R01397, EC 2.1.3.2). Catalysed by aspartate carbamoyltransferase catalytic subunit: Nwat_2331, Nwat_2738.
(3) N-Carbamoyl-L-aspartate <=> (S)-Dihydroorotate. (S)-Dihydroorotate + H2O <=> N-Carbamoyl-L-aspartate (R01993, EC 3.5.2.3). Catalysed by dihydroorotase: Nwat_0613, Nwat_2739.
(4) (S)-Dihydroorotate <=> Orotate. (S)-Dihydroorotate + NAD+ <=> Orotate + H+ + NADH (R01869, EC 1.3.1.14). Catalysed by dihydroorotate dehydrogenase electron transfer subunit: Nwat_2740; dihydroorotate dehydrogenase (NAD+) catalytic subunit: Nwat_0266.
(5) Orotate + 5-Phospho-alpha-D-ribose 1-diphosphate <=> Orotidine 5'-phosphate. Orotidine 5'-phosphate + Diphosphate <=> Orotate + 5-Phospho-alpha-D-ribose 1-diphosphate (R01870, EC 2.4.2.10). Catalysed by orotate phosphoribosyltransferase: Nwat_3054.
(6) Orotidine 5'-phosphate => UMP. Orotidine 5'-phosphate <=> UMP + CO2 (R00965, EC 4.1.1.23). Catalysed by orotidine-5'-phosphate decarboxylase: Nwat_2199.

Further reactions:
- 3-Ureidopropionate => beta-Alanine. 3-Ureidopropionate + H2O <=> beta-Alanine + CO2 + Ammonia (R00905, EC 3.5.1.6). Catalysed by beta-ureidopropionase / N-carbamoyl-L-amino-acid hydrolase: Nwat_2327.
- (R)-3-Ureidoisobutyrate => (R)-3-Amino-2-methylpropanoate. (R)-3-Ureidoisobutyrate + H2O <=> (R)-3-Amino-2-methylpropanoate + CO2 + Ammonia (R04666, EC 3.5.1.6). Catalysed by beta-ureidopropionase / N-carbamoyl-L-amino-acid hydrolase: Nwat_2327.
- Uracil => UMP. UMP + Diphosphate <=> Uracil + 5-Phospho-alpha-D-ribose 1-diphosphate (R00966, EC 2.4.2.9). Catalysed by pyrimidine operon attenuation protein / uracil phosphoribosyltransferase: Nwat_2737.
- UMP => Uridine. UMP + H2O <=> Uridine + Orthophosphate (R00963, EC 3.1.3.5). Catalysed by 5'-nucleotidase: Nwat_1302; 5'/3'-nucleotidase: Nwat_2322.
- dUMP => dUDP. ATP + dUMP <=> ADP + dUDP (R02098, EC 2.7.4.9). Catalysed by dTMP kinase: Nwat_1455.
- dUMP => Deoxyuridine. dUMP + H2O <=> Deoxyuridine + Orthophosphate (R02102, EC 3.1.3.5). Catalysed by 5'-nucleotidase: Nwat_1302; 5'/3'-nucleotidase: Nwat_2322.
- dTMP => Thymidine. dTMP + H2O <=> Thymidine + Orthophosphate (R01569, EC 3.1.3.5). Catalysed by 5'-nucleotidase: Nwat_1302; 5'/3'-nucleotidase: Nwat_2322.
- dTTP => dTMP. dTTP + H2O <=> dTMP + Diphosphate (R11323, EC 3.6.1.-). Catalysed by nucleoside triphosphate pyrophosphatase: Nwat_0458.
- UTP => UMP. UTP + H2O <=> UMP + Diphosphate (R00662, EC 3.6.1.-). Catalysed by nucleoside triphosphate pyrophosphatase: Nwat_0458.
- CTP => CMP. CTP + H2O <=> CMP + Diphosphate (R00515, EC 3.6.1.-). Catalysed by nucleoside triphosphate pyrophosphatase: Nwat_0458.
- Cytosine => Uracil. Cytosine + H2O <=> Uracil + Ammonia (R00974, EC 3.5.4.1). Catalysed by cytosine/creatinine deaminase: Nwat_2475.
- CMP => Cytidine. CMP + H2O <=> Cytidine + Orthophosphate (R00511, EC 3.1.3.5). Catalysed by 5'-nucleotidase: Nwat_1302; 5'/3'-nucleotidase: Nwat_2322.
- CMP <=> CDP. ATP + CMP <=> ADP + CDP (R00512, EC 2.7.4.25). Catalysed by CMP/dCMP kinase: Nwat_0179.
- dCMP => Deoxycytidine. dCMP + H2O <=> Deoxycytidine + Orthophosphate (R01664, EC 3.1.3.5). Catalysed by 5'-nucleotidase: Nwat_1302; 5'/3'-nucleotidase: Nwat_2322.
- dCMP <=> dCDP. ATP + dCMP <=> ADP + dCDP (R01665, EC 2.7.4.25). Catalysed by CMP/dCMP kinase: Nwat_0179.
- 2'-Deoxy-5-hydroxymethylcytidine-5'-diphosphate => 2'-Deoxy-5-hydroxymethylcytidine-5'-triphosphate. 2'-Deoxy-5-hydroxymethylcytidine-5'-diphosphate + ATP <=> 2'-Deoxy-5-hydroxymethylcytidine-5'-triphosphate + ADP (R00139, EC 2.7.4.6). Catalysed by nucleoside-diphosphate kinase: Nwat_0766.
- dCTP => dUTP. dCTP + H2O <=> dUTP + Ammonia (R02325, EC 3.5.4.13). Catalysed by dCTP deaminase: Nwat_1842.
- 5-Methylcytosine => Thymine. 5-Methylcytosine + H2O <=> Thymine + Ammonia (R01411, EC 3.5.4.1). Catalysed by cytosine/creatinine deaminase: Nwat_2475.
- 3'-UMP => Uridine. 3'-UMP + H2O <=> Uridine + Orthophosphate (R01877, EC 3.1.3.6). Catalysed by 5'/3'-nucleotidase: Nwat_2322.
- 3'-CMP => Cytidine. 3'-CMP + H2O <=> Cytidine + Orthophosphate (R02370, EC 3.1.3.6). Catalysed by 5'/3'-nucleotidase: Nwat_2322.

Modules complete in this genome:
- Pyrimidine ribonucleotide biosynthesis, UMP => UDP/UTP,CDP/CTP (M00052)
- Deoxyribonucleotide biosynthesis, ADP/GDP/CDP/UDP => dATP/dGTP/dCTP/dUTP (M00053)
- Pyrimidine deoxyribonucleotide biosynthesis, UDP => dTTP (M00938)
